Organism: Christiangramia aestuarii. Proteins placed by automatic annotation (unreviewed entries).

Member: aldose 1-epimerase (EC 5.1.3.3). Genes: FLP08_01235 (A0A7M3SX57)
  alpha-D-glucose = beta-D-glucose [RHEA:10264]

Pathway: hexose metabolism (carbohydrate metabolism) in Christiangramia aestuarii.
